Virion - Lassa virus and SFTS virus - Acanthaster planci (crown-of-thorns starfish)
KEGG pathway aplc03273
Organism: Acanthaster planci (crown-of-thorns starfish) (Eukaryotes > Animals > other Deuterostomes > Echinoderms)
Genes are placed on KEGG's reference pathway by orthology. The organism may not use every step.
Class: Genetic Information Processing > Information processing in viruses

Genes
  dag1 (110986440): dystroglycan-like [K06265]
  110986127: myosin-10-like [K10352]
  110984405: protocadherin-11 X-linked-like [K16498]
